Peptidyl-diphthamide biosynthesis in Scytalidium lignicola

Class: Protein modification. Proteins placed by automatic annotation (unreviewed entries).

Member: 2-(3-amino-3-carboxypropyl)histidine synthase (EC 2.5.1.108). Genes: B7463_g10610 (A0A3E2GX54)
  L-histidyl-[translation elongation factor 2] + S-adenosyl-L-methionine = 2-[(3S)-amino-3-carboxypropyl]-L-histidyl-[translation elongation factor 2] + S-methyl-5'-thioadenosine + H(+) [RHEA:36783]
Member: diphthine methyl ester synthase (EC 2.1.1.314). Genes: B7463_g5786 (A0A3E2HBP6)
  2-[(3S)-amino-3-carboxypropyl]-L-histidyl-[translation elongation factor 2] + 4 S-adenosyl-L-methionine = diphthine methyl ester-[translation elongation factor 2] + 4 S-adenosyl-L-homocysteine + 3 H(+) [RHEA:42652]
Member. Genes: B7463_g8105 (A0A3E2H494)
  [3Fe-4S](1+)-[protein] + Fe(2+)-[Dph3] = [3Fe-4S](0)-[protein] + Fe(3+)-[Dph3] [RHEA:71235]
  2 [3Fe-4S](0)-[protein] + 2 Fe(2+)-[Dph3] + NADH = 2 [4Fe-4S](1+)-[protein] + 2 [Dph3] + NAD(+) + H(+) [RHEA:71239]
Other members. Genes: B7463_g11910 (A0A3E2GTI8), B7463_g2538 (A0A3E2HK61)
